Guanine degradation in Marinobacter salinexigens

Class: Purine metabolism. Proteins placed by automatic annotation (unreviewed entries).

Sub-pathway: xanthine from guanine
Step 1 of 1: guanine deaminase (EC 3.5.4.3). Genes: guaD (FWJ25_09575, A0A5B0VJ31)
  guanine + H2O + H(+) = xanthine + NH4(+) [RHEA:14665]
